1,4-dihydroxy-2-naphthoate biosynthesis in Reichenbachiella faecimaris

Class: Quinol/quinone metabolism. Proteins placed by automatic annotation (unreviewed entries).

Sub-pathway: 1,4-dihydroxy-2-naphthoate from chorismate
Step 2 of 7: 2-succinyl-5-enolpyruvyl-6-hydroxy-3-cyclohexene-1-carboxylic-acid synthase (EC 2.2.1.9). Genes: menD (SAMN04488029_4060, A0A1W2GR43)
  isochorismate + 2-oxoglutarate + H(+) = 5-enolpyruvoyl-6-hydroxy-2-succinyl-cyclohex-3-ene-1-carboxylate + CO2 [RHEA:25593]
Step 6 of 7: 1,4-dihydroxy-2-naphthoyl-CoA synthase (EC 4.1.3.36). Genes: menB (SAMN04488029_4059, A0A1W2GR87)
  2-succinylbenzoyl-CoA + H(+) = 1,4-dihydroxy-2-naphthoyl-CoA + H2O [RHEA:26562]
